L-methionine biosynthesis via salvage pathway in Thermomonas fusca

Class: Amino-acid biosynthesis. Proteins placed by automatic annotation (unreviewed entries).

Sub-pathway: L-methionine from S-methyl-5-thio-alpha-D-ribose 1-phosphate
Step 1 of 6: S-methyl-5-thioribose-1-phosphate isomerase (EC 5.3.1.23). Genes: mtnA (E5S66_06515, A0A5R9PFK0)
  5-(methylsulfanyl)-alpha-D-ribose 1-phosphate = 5-(methylsulfanyl)-D-ribulose 1-phosphate [RHEA:19989]
  5-deoxy-alpha-D-ribose 1-phosphate = 5-deoxy-D-ribulose 1-phosphate [RHEA:61296]
Step 2 of 6: methylthioribulose 1-phosphate dehydratase (EC 4.2.1.109). Genes: mtnB (E5S66_09615, A0A5R9PCD2)
  5-(methylsulfanyl)-D-ribulose 1-phosphate = 5-methylsulfanyl-2,3-dioxopentyl phosphate + H2O [RHEA:15549]
Step 3 of 6: acireductone synthase (EC 3.1.3.77). Genes: mtnC (E5S66_09605, A0A5R9PCD9)
  5-methylsulfanyl-2,3-dioxopentyl phosphate + H2O = 1,2-dihydroxy-5-(methylsulfanyl)pent-1-en-3-one + phosphate [RHEA:21700]
Step 5 of 6: acireductone dioxygenase (Ni(2+)-requiring) (EC 1.13.11.53); acireductone dioxygenase (Fe(2+)-requiring) (EC 1.13.11.54). Genes: mtnD (E5S66_09610, A0A5R9PF26)
  1,2-dihydroxy-5-(methylsulfanyl)pent-1-en-3-one + O2 = 3-(methylsulfanyl)propanoate + CO + formate + 2 H(+) [RHEA:14161]
  1,2-dihydroxy-5-(methylsulfanyl)pent-1-en-3-one + O2 = 4-methylsulfanyl-2-oxobutanoate + formate + 2 H(+) [RHEA:24504]
